A KEGG organism pathway
Organism: Candidatus Bodocaedibacter vickermanii (Prokaryotes > Bacteria > Alphaproteobacteria > Bodocaedibacter)
Derived from the reference map by orthology, which does not show that the pathway is active here.
Only part of this genome's gene assignments is listed here.

Reactions
  1D-myo-Inositol 3-phosphate => myo-Inositol. 1D-myo-Inositol 3-phosphate + H2O <=> myo-Inositol + Orthophosphate (R01187, EC 3.1.3.25). Catalysed by myo-inositol-1(or 4)-monophosphatase: suhB (CPBP_00723).

The pathway described above: Streptomycin biosynthesis - Candidatus Bodocaedibacter vickermanii
KEGG pathway pbal00521
Class: Metabolism > Biosynthesis of other secondary metabolites
